MapMan bin: Protein biosynthesis > organelle machinery > plastidial ribosome > large ribosomal subunit proteome > component psRPL1
Species: Populus trichocarpa
Database: MapMan bin assignment (PLAZA 5.0)
Identifier: 17.7.2.1.1
Parent bin: Protein biosynthesis > organelle machinery > plastidial ribosome > large ribosomal subunit proteome

Genes assigned to this bin (2):
- LOC7463834 (50S ribosomal protein L1, chloroplastic)
- LOC7482305 (50S ribosomal protein L1, chloroplastic)
